Carbon fixation in photosynthetic organisms - Aggregatibacter actinomycetemcomitans D11S-1
KEGG pathway aat00710
Organism: Aggregatibacter actinomycetemcomitans D11S-1 (Prokaryotes > Bacteria > other Gammaproteobacteria > Aggregatibacter)
Genes are placed on KEGG's reference pathway by orthology. The organism may not use every step.
Class: Metabolism > Energy metabolism

## Reductive pentose phosphate cycle (Calvin cycle) (module M00165, partly present)
Step 1: CO2 + D-Ribulose 1,5-bisphosphate => 3-Phospho-D-glycerate. Reaction R00024. No gene is listed for this step.
Step 2: 3-Phospho-D-glycerate => 3-Phospho-D-glyceroyl phosphate. ATP + 3-Phospho-D-glycerate <=> ADP + 3-Phospho-D-glyceroyl phosphate (R01512, EC 2.7.2.3). Catalysed by phosphoglycerate kinase: D11S_0356.
Step 3: 3-Phospho-D-glyceroyl phosphate => D-Glyceraldehyde 3-phosphate. D-Glyceraldehyde 3-phosphate + Orthophosphate + NAD+ <=> 3-Phospho-D-glyceroyl phosphate + NADH + H+ (R01061, EC 1.2.1.12). Catalysed by glyceraldehyde 3-phosphate dehydrogenase (phosphorylating): D11S_1462.
Step 4: D-Glyceraldehyde 3-phosphate <=> Glycerone phosphate (R01015, EC 5.3.1.1). Catalysed by triosephosphate isomerase (TIM): D11S_2097.
Step 5: D-Glyceraldehyde 3-phosphate + Glycerone phosphate => D-Fructose 1,6-bisphosphate. D-Fructose 1,6-bisphosphate <=> Glycerone phosphate + D-Glyceraldehyde 3-phosphate (R01068, EC 4.1.2.13). Catalysed by fructose-bisphosphate aldolase, class II: D11S_0357.
Step 6: D-Fructose 1,6-bisphosphate => D-Fructose 6-phosphate. D-Fructose 1,6-bisphosphate + H2O <=> D-Fructose 6-phosphate + Orthophosphate (R00762, EC 3.1.3.11). Catalysed by fructose-1,6-bisphosphatase II: D11S_0310; fructose-1,6-bisphosphatase I: D11S_1911.
Step 7: D-Fructose 6-phosphate + D-Glyceraldehyde 3-phosphate <=> D-Erythrose 4-phosphate + D-Xylulose 5-phosphate (R01067, EC 2.2.1.1). Catalysed by transketolase: D11S_0268, D11S_1653, D11S_1654.
Step 8: D-Erythrose 4-phosphate + Glycerone phosphate => Sedoheptulose 1,7-bisphosphate. Sedoheptulose 1,7-bisphosphate <=> Glycerone phosphate + D-Erythrose 4-phosphate (R01829, EC 4.1.2.13). Catalysed by fructose-bisphosphate aldolase, class II: D11S_0357.
Step 9: From the product of step 7: D-Erythrose 4-phosphate + D-Fructose 6-phosphate => Sedoheptulose 7-phosphate + D-Glyceraldehyde 3-phosphate. Sedoheptulose 7-phosphate + D-Glyceraldehyde 3-phosphate <=> D-Erythrose 4-phosphate + D-Fructose 6-phosphate (R08575, EC 2.2.1.2). Catalysed by transaldolase: D11S_0267.
Step 10: From the product of step 8: Sedoheptulose 1,7-bisphosphate => Sedoheptulose 7-phosphate. Reaction R01845. No gene is listed for this step.
Step 11: Sedoheptulose 7-phosphate + D-Glyceraldehyde 3-phosphate <=> D-Ribose 5-phosphate + D-Xylulose 5-phosphate (R01641, EC 2.2.1.1). Catalysed by transketolase: D11S_0268, D11S_1653, D11S_1654.
Step 12: D-Ribose 5-phosphate <=> D-Ribulose 5-phosphate (R01056, EC 5.3.1.6). Catalysed by ribose 5-phosphate isomerase A: D11S_1509.
Step 13: From the product of step 11: D-Xylulose 5-phosphate => D-Ribulose 5-phosphate. D-Ribulose 5-phosphate <=> D-Xylulose 5-phosphate (R01529, EC 5.1.3.1). Catalysed by ribulose-phosphate 3-epimerase: D11S_0368.
Step 14: D-Ribulose 5-phosphate => D-Ribulose 1,5-bisphosphate. Reaction R01523. No gene is listed for this step.

## Further reactions
Oxaloacetate => (S)-Malate. (S)-Malate + NAD+ <=> Oxaloacetate + NADH + H+ (R00342, EC 1.1.1.37). Catalysed by malate dehydrogenase: D11S_1114.
Oxaloacetate => Phosphoenolpyruvate. ATP + Oxaloacetate <=> ADP + Phosphoenolpyruvate + CO2 (R00341, EC 4.1.1.49). Catalysed by phosphoenolpyruvate carboxykinase (ATP): D11S_0689.
(S)-Malate <=> Pyruvate + CO2. (S)-Malate + NADP+ <=> Pyruvate + CO2 + NADPH + H+ (R00216, EC 1.1.1.40). Catalysed by malate dehydrogenase (oxaloacetate-decarboxylating)(NADP+): D11S_2005.
